Organism: Caldimonas brevitalea. Proteins placed by automatic annotation (unreviewed entries).

Sub-pathway: iminoaspartate from L-aspartate (oxidase route)
Step 1 of 1: L-aspartate oxidase (EC 1.4.3.16). Genes: nadB (AAW51_2368, A0A0G3BHZ5)
  L-aspartate + O2 = iminosuccinate + H2O2 [RHEA:25876]

Sub-pathway: nicotinate D-ribonucleotide from nicotinate
Step 1 of 1: nicotinate phosphoribosyltransferase (EC 6.3.4.21). Genes: pncB (AAW51_1522, A0A0G3BJQ1)
  5-phospho-alpha-D-ribose 1-diphosphate + nicotinate + ATP + H2O = nicotinate beta-D-ribonucleotide + ADP + phosphate + diphosphate [RHEA:36163]

Sub-pathway: deamido-NAD(+) from nicotinate D-ribonucleotide
Step 1 of 1: nicotinate-nucleotide adenylyltransferase (EC 2.7.7.18). Genes: nadD (AAW51_1558, A0A0G3BFM7)
  nicotinate beta-D-ribonucleotide + ATP + H(+) = deamido-NAD(+) + diphosphate [RHEA:22860]

Sub-pathway: NAD(+) from deamido-NAD(+) (L-Gln route)
Step 1 of 1: NAD(+) synthase (glutamine-hydrolyzing) (EC 6.3.5.1). Genes: nadE (AAW51_1521, A0A0G3BFT2), nadE (AAW51_1796, A0A0G3BGN4)
  deamido-NAD(+) + L-glutamine + ATP + H2O = L-glutamate + AMP + diphosphate + NAD(+) + H(+) [RHEA:24384]

Sub-pathway: NAD(+) from deamido-NAD(+) (ammonia route)
Step 1 of 1: NAD(+) synthase (EC 6.3.1.5). Genes: nadE (AAW51_4430, A0A0G3BUR9)
  deamido-NAD(+) + NH4(+) + ATP = AMP + diphosphate + NAD(+) + H(+) [RHEA:21188]

Sub-pathway: quinolinate from L-kynurenine
Step 2 of 3: kynureninase (EC 3.7.1.3). Genes: kynU (AAW51_3797, A0A0G3BR70)
  3-hydroxy-L-kynurenine + H2O = 3-hydroxyanthranilate + L-alanine + H(+) [RHEA:25143]
  L-kynurenine + H2O = anthranilate + L-alanine + H(+) [RHEA:16813]

Sub-pathway: quinolinate from iminoaspartate
Step 1 of 1: quinolinate synthase (EC 2.5.1.72). Genes: nadA (AAW51_2401, A0A0G3BI97)
  iminosuccinate + dihydroxyacetone phosphate = quinolinate + phosphate + 2 H2O + H(+) [RHEA:25888]

Not placed at a step:
Other members. Genes: nadC (AAW51_2400, A0A0G3BP03)

Pathway: NAD(+) biosynthesis (cofactor biosynthesis) in Caldimonas brevitalea.
